One subsystem of Path2Models BMID000000140718, a genome-scale metabolic model of Acidovorax citrulli (strain AAC00-1): 1 reaction and 5 genes.
The model assigns no subsystems; reactions are grouped by the KEGG pathway of their KEGG reaction, so a group may be only a fragment of its pathway. Arrows are two-way because the pipeline did not curate directions.

reaction | equation | compartment | EC | gene rule | PMID
Acetyl-CoA:carbon-dioxide ligase (ADP-forming) | H(+) + malonyl-CoA(5-) + ADP + phosphate <=> acetyl-CoA(4-) + ATP + bicarbonate | intracellular | 6.4.1.2 | Aave_0857 or Aave_0858 or Aave_1213 or Aave_2322 or Aave_3510 | -

Genes: Aave_0857, Aave_0858, Aave_1213, Aave_2322, Aave_3510

Subsystem: Tetracycline biosynthesis